One subsystem of 16bestgem Pythium ultimum, a genome-scale metabolic model of Globisporangium ultimum: 3 reactions and 38 genes.

1. ATP:acetate phosphotransferase
   ATP + acetate <-> ADP + acetyl phosphate  (cytosol)
   Genes: PYU1_T003737

2. Acetyl-CoA:orthophosphate acetyltransferase
   phosphate + acetyl-CoA <-> acetyl phosphate + coenzyme A  (cytosol)
   Genes: (PYU1_T001713) or (PYU1_T000467)

3. Ethanol:NAD+ oxidoreductase
   ethanol + NAD+ <-> H+ + acetaldehyde + NADH  (cytosol)
   Genes: (PYU1_T006384 and PYU1_T006380 and PYU1_T006530 and PYU1_T007637 and PYU1_T004307 and PYU1_T007546 and PYU1_T006386 and PYU1_T005876 and PYU1_T007548 and PYU1_T006388 and PYU1_T006453 and PYU1_T007547 and PYU1_T006379 and PYU1_T015272 and PYU1_T006434 and PYU1_T006387 and PYU1_T007636 and PYU1_T006528 and PYU1_T007549 and PYU1_T006433) or (PYU1_T008596 and PYU1_T008598 and PYU1_T008597) or (PYU1_T001973) or (PYU1_T005517) or (PYU1_T000198) or (PYU1_T004612) or (PYU1_T006384 and PYU1_T006380 and PYU1_T006530 and PYU1_T007637 and PYU1_T007546 and PYU1_T006386 and PYU1_T005876 and PYU1_T007548 and PYU1_T006388 and PYU1_T006453 and PYU1_T007547 and PYU1_T006379 and PYU1_T015272 and PYU1_T006434 and PYU1_T006387 and PYU1_T007636 and PYU1_T006528 and PYU1_T007549 and PYU1_T006433) or (PYU1_T013196 and PYU1_T013242 and PYU1_T013241 and PYU1_T014977 and PYU1_T014989 and PYU1_T007328) or (PYU1_T004307) or (PYU1_T000002 and PYU1_T000006)

Genes: PYU1_T003737, PYU1_T006384, PYU1_T006380, PYU1_T006530, PYU1_T007637, PYU1_T004307, PYU1_T007546, PYU1_T006386, PYU1_T005876, PYU1_T007548, PYU1_T006388, PYU1_T006453, PYU1_T007547, PYU1_T006379, PYU1_T015272, PYU1_T006434, PYU1_T006387, PYU1_T007636, PYU1_T006528, PYU1_T007549, PYU1_T006433, PYU1_T008596, PYU1_T008598, PYU1_T008597, PYU1_T001973, PYU1_T005517, PYU1_T000198, PYU1_T004612, PYU1_T013196, PYU1_T013242, PYU1_T013241, PYU1_T014977, PYU1_T014989, PYU1_T007328, PYU1_T000002, PYU1_T000006, PYU1_T001713, PYU1_T000467

Subsystem: acetylene degradation